Pathway: Peptidoglycan biosynthesis - Clostridium bornimense
KEGG pathway clt00550
Organism: Clostridium bornimense (Prokaryotes > Bacteria > Clostridia > Clostridium)
Derived from the reference map by orthology, which does not show that the pathway is active here.
Class: Metabolism > Glycan biosynthesis and metabolism

Peptidoglycan is a macromolecule made of long aminosugar strands cross-linked by short peptides. It forms the cell wall in bacteria surrounding the cytoplasmic membrane. The glycan strands are typically comprised of repeating N-acetylglucosamine (GlcNAc) and N-acetylmuramic acid (MurNAc) disaccharides. Each MurNAc is linked to a peptide of three to five amino acid residues. Disaccharide subunits are first assembled on the cytoplasmic side of the bacterial membrane on a polyisoprenoid anchor (lipid I and II). Polymerization of disaccharide subunits by transglycosylases and cross-linking of glycan strands by transpeptidases occur on the other side of the membrane. Bacterial cell wall biosynthesis inhibitors form a major class of antibiotics.

Reactions:
* UDP-N-acetyl-alpha-D-glucosamine => UDP-N-acetyl-3-(1-carboxyvinyl)-D-glucosamine. Phosphoenolpyruvate + UDP-N-acetyl-alpha-D-glucosamine <=> UDP-N-acetyl-3-(1-carboxyvinyl)-D-glucosamine + Orthophosphate (R00660, EC 2.5.1.7). Catalysed by UDP-N-acetylglucosamine 1-carboxyvinyltransferase: murA2 (CM240_2278), murA (CM240_2635).
* UDP-N-acetyl-3-(1-carboxyvinyl)-D-glucosamine => UDP-N-acetylmuramate. UDP-N-acetylmuramate + NAD+ <=> UDP-N-acetyl-3-(1-carboxyvinyl)-D-glucosamine + NADH + H+ (R03191, EC 1.3.1.98). Catalysed by UDP-N-acetylmuramate dehydrogenase: murB (CM240_0529).
* UDP-N-acetylmuramate => UDP-N-acetylmuramoyl-L-alanine. ATP + UDP-N-acetylmuramate + L-Alanine <=> ADP + Orthophosphate + UDP-N-acetylmuramoyl-L-alanine (R03193, EC 6.3.2.8). Catalysed by UDP-N-acetylmuramate--alanine ligase: murC (CM240_2541).
* UDP-N-acetylmuramoyl-L-alanine => UDP-N-acetylmuramoyl-L-alanyl-D-glutamate. ATP + UDP-N-acetylmuramoyl-L-alanine + D-Glutamate <=> ADP + Orthophosphate + UDP-N-acetylmuramoyl-L-alanyl-D-glutamate (R02783, EC 6.3.2.9). Catalysed by UDP-N-acetylmuramoylalanine--D-glutamate ligase: murD (CM240_2497).
* UDP-N-acetylmuramoyl-L-alanyl-gamma-D-glutamyl-L-lysine + D-Alanyl-D-alanine => UDPMurNAc(oyl-L-Ala-D-gamma-Glu-L-Lys-D-Ala-D-Ala). ATP + UDP-N-acetylmuramoyl-L-alanyl-gamma-D-glutamyl-L-lysine + D-Alanyl-D-alanine <=> ADP + Orthophosphate + UDPMurNAc(oyl-L-Ala-D-gamma-Glu-L-Lys-D-Ala-D-Ala) (R04573, EC 6.3.2.10). Catalysed by UDP-N-acetylmuramoyl-tripeptide--D-alanyl-D-alanine ligase: CM240_1606.
* UDPMurNAc(oyl-L-Ala-D-gamma-Glu-L-Lys-D-Ala-D-Ala) + di-trans,poly-cis-Undecaprenyl phosphate => MurAc(oyl-L-Ala-D-gamma-Glu-L-Lys-D-Ala-D-Ala)-diphospho-undecaprenol. UDPMurNAc(oyl-L-Ala-D-gamma-Glu-L-Lys-D-Ala-D-Ala) + di-trans,poly-cis-Undecaprenyl phosphate <=> UMP + MurAc(oyl-L-Ala-D-gamma-Glu-L-Lys-D-Ala-D-Ala)-diphospho-undecaprenol (R05629, EC 2.7.8.13). Catalysed by phospho-N-acetylmuramoyl-pentapeptide-transferase: mraY (CM240_1605).
* MurAc(oyl-L-Ala-D-gamma-Glu-L-Lys-D-Ala-D-Ala)-diphospho-undecaprenol => Undecaprenyl-diphospho-N-acetylmuramoyl-(N-acetylglucosamine)-L-alanyl-gamma-D-glutamyl-L-lysyl-D-alanyl-D-alanine. MurAc(oyl-L-Ala-D-gamma-Glu-L-Lys-D-Ala-D-Ala)-diphospho-undecaprenol + UDP-N-acetyl-alpha-D-glucosamine <=> Undecaprenyl-diphospho-N-acetylmuramoyl-(N-acetylglucosamine)-L-alanyl-gamma-D-glutamyl-L-lysyl-D-alanyl-D-alanine + UDP (R05662, EC 2.4.1.227). Catalysed by UDP-N-acetylglucosamine--N-acetylmuramyl-(pentapeptide) pyrophosphoryl-undecaprenol N-acetylglucosamine transferase: murG (CM240_1556).
* Undecaprenyl-diphospho-N-acetylmuramoyl-(N-acetylglucosamine)-L-alanyl-gamma-D-glutamyl-L-lysyl-D-alanyl-D-alanine => Undecaprenyl-diphospho-N-acetylmuramoyl-(N-acetylglucosamine)-L-alanyl-D-isoglutaminyl-L-lysyl-D-alanyl-D-alanine. ATP + Undecaprenyl-diphospho-N-acetylmuramoyl-(N-acetylglucosamine)-L-alanyl-gamma-D-glutamyl-L-lysyl-D-alanyl-D-alanine + Ammonia <=> ADP + Orthophosphate + Undecaprenyl-diphospho-N-acetylmuramoyl-(N-acetylglucosamine)-L-alanyl-D-isoglutaminyl-L-lysyl-D-alanyl-D-alanine (R05030, EC 6.3.5.13). Catalysed by lipid II isoglutaminyl synthase (glutamine-hydrolysing): CM240_1315; lipid II isoglutaminyl synthase (glutamine-hydrolysing): CM240_1314.
* UDP-N-acetylmuramoyl-L-alanyl-D-glutamate => UDP-N-acetylmuramoyl-L-alanyl-gamma-D-glutamyl-meso-2,6-diaminopimelate. ATP + UDP-N-acetylmuramoyl-L-alanyl-D-glutamate + meso-2,6-Diaminoheptanedioate <=> ADP + Orthophosphate + UDP-N-acetylmuramoyl-L-alanyl-gamma-D-glutamyl-meso-2,6-diaminopimelate (R02788, EC 6.3.2.13). Catalysed by UDP-N-acetylmuramoyl-L-alanyl-D-glutamate--2,6-diaminopimelate ligase: murE (CM240_1607).
* UDP-N-acetylmuramoyl-L-alanyl-gamma-D-glutamyl-meso-2,6-diaminopimelate + D-Alanyl-D-alanine => UDP-N-acetylmuramoyl-L-alanyl-D-glutamyl-6-carboxy-L-lysyl-D-alanyl-D-alanine. ATP + UDP-N-acetylmuramoyl-L-alanyl-gamma-D-glutamyl-meso-2,6-diaminopimelate + D-Alanyl-D-alanine <=> ADP + Orthophosphate + UDP-N-acetylmuramoyl-L-alanyl-D-glutamyl-6-carboxy-L-lysyl-D-alanyl-D-alanine (R04617, EC 6.3.2.10). Catalysed by UDP-N-acetylmuramoyl-tripeptide--D-alanyl-D-alanine ligase: CM240_1606.
* UDP-N-acetylmuramoyl-L-alanyl-D-glutamyl-6-carboxy-L-lysyl-D-alanyl-D-alanine + di-trans,poly-cis-Undecaprenyl phosphate => Undecaprenyl-diphospho-N-acetylmuramoyl-L-alanyl-D-glutamyl-meso-2,6-diaminopimeloyl-D-alanyl-D-alanine. UDP-N-acetylmuramoyl-L-alanyl-D-glutamyl-6-carboxy-L-lysyl-D-alanyl-D-alanine + di-trans,poly-cis-Undecaprenyl phosphate <=> UMP + Undecaprenyl-diphospho-N-acetylmuramoyl-L-alanyl-D-glutamyl-meso-2,6-diaminopimeloyl-D-alanyl-D-alanine (R05630, EC 2.7.8.13). Catalysed by phospho-N-acetylmuramoyl-pentapeptide-transferase: mraY.
* Undecaprenyl-diphospho-N-acetylmuramoyl-L-alanyl-D-glutamyl-meso-2,6-diaminopimeloyl-D-alanyl-D-alanine => Undecaprenyl-diphospho-N-acetylmuramoyl-(N-acetylglucosamine)-L-alanyl-D-glutamyl-meso-2,6-diaminopimeloyl-D-alanyl-D-alanine. Undecaprenyl-diphospho-N-acetylmuramoyl-L-alanyl-D-glutamyl-meso-2,6-diaminopimeloyl-D-alanyl-D-alanine + UDP-N-acetyl-alpha-D-glucosamine <=> Undecaprenyl-diphospho-N-acetylmuramoyl-(N-acetylglucosamine)-L-alanyl-D-glutamyl-meso-2,6-diaminopimeloyl-D-alanyl-D-alanine + UDP (R05032, EC 2.4.1.227). Catalysed by UDP-N-acetylglucosamine--N-acetylmuramyl-(pentapeptide) pyrophosphoryl-undecaprenol N-acetylglucosamine transferase: murG.
* UDP-N-acetyl-3-(1-carboxyvinyl)-D-glucosamine => UDP-N-acetylmuramate. UDP-N-acetylmuramate + NADP+ <=> UDP-N-acetyl-3-(1-carboxyvinyl)-D-glucosamine + NADPH + H+ (R03192, EC 1.3.1.98). Catalysed by UDP-N-acetylmuramate dehydrogenase: murB.
* D-Alanine <=> D-Alanyl-D-alanine. ATP + 2 D-Alanine <=> ADP + Orthophosphate + D-Alanyl-D-alanine (R01150, EC 6.3.2.4). Catalysed by D-alanine-D-alanine ligase: ddl1 (CM240_0423), ddl3 (CM240_0973), ddl5 (CM240_2306).
* trans,trans-Farnesyl diphosphate => di-trans,poly-cis-Undecaprenyl diphosphate. trans,trans-Farnesyl diphosphate + 8 Isopentenyl diphosphate <=> di-trans,poly-cis-Undecaprenyl diphosphate + 8 Diphosphate (R06447, EC 2.5.1.31). Catalysed by undecaprenyl diphosphate synthase: CM240_0465, uppS (CM240_1714).
* di-trans,poly-cis-Undecaprenyl diphosphate => di-trans,poly-cis-Undecaprenyl phosphate. di-trans,poly-cis-Undecaprenyl diphosphate + H2O <=> di-trans,poly-cis-Undecaprenyl phosphate + Orthophosphate (R05627, EC 3.6.1.27). Catalysed by undecaprenyl-diphosphatase: uppP1 (CM240_0431), uppP (CM240_1312).

Other genes on the map:
* CM240_2028: hypothetical protein [K05366; EC 2.4.99.28, 3.4.16.4]
* CM240_0525: cell cycle protein [K03588; EC 2.4.99.28]
* CM240_1604: stage V sporulation protein E [K03588; EC 2.4.99.28]
* CM240_1505: rod shape-determining protein RodA [K05837; EC 2.4.99.28]
* rodA (CM240_3243): rod shape-determining protein rodA [K05837; EC 2.4.99.28]
* CM240_1509: hypothetical protein [K05515; EC 3.4.16.4]
* CM240_3064: penicillin-binding protein transpeptidase [K05515; EC 3.4.16.4]
* CM240_1608: stage V sporulation protein D [K08384]
* CM240_0526: penicillin-binding protein [K05364]
* CM240_1535: D-alanyl-D-alanine carboxypeptidase [K07258; EC 3.4.16.4]
* CM240_1540: serine-type D-Ala-D-Ala carboxypeptidase [K07258; EC 3.4.16.4]
* dacF (CM240_2504): D-alanyl-D-alanine carboxypeptidase [K07260; EC 3.4.17.14]
